2126346.6 (emmamglass/ProbioticsAndWomensHealth): Alanine, aspartate and glutamate metabolism
Organism: Peterkaempfera bronchialis
23 reactions and 55 genes.
The model file names no subsystems; reactions are grouped by the subsystem or pathway that their identifiers have in BiGG, VMH, KEGG or MetaCyc, so a group may be only a fragment of its pathway.
Gene identifiers with a prefix, such as lxl:KDY119_02670, appear to be sequence matches in KEGG and can belong to other species.

reaction | equation | compartment | EC | gene rule | PMID
(S)-1-Pyrroline-5-Carboxylate:Nadp+ Oxidoreductase | 1-Pyrroline-5-carboxylate + 2 H2O + NADP ⇌ NADPH + L-Glutamate + H+ | cytosol | 1.5.1.12 | lxl:KDY119_02670 or tim:GMBLW1_00390 or stri:C7M71_000875 or stri:C7M71_023675 | -
Glutamate-Ammonia Ligase | ATP + NH3 + L-Glutamate → ADP + Phosphate + L-Glutamine + H+ | cytosol | 6.3.1.2 | stri:C7M71_023850 or stri:C7M71_026195 or stri:C7M71_006735 or stri:C7M71_023980 or stri:C7M71_027860 or stri:C7M71_006995 | -
Glucosamine--Fructose-6-Phosphate Aminotransferase (Isomerizing) | D-fructose-6-phosphate + L-Glutamine ⇌ D-Glucosamine phosphate + L-Glutamate | cytosol | 2.6.1.16 | stri:C7M71_011710 or actn:L083_4540 or stri:C7M71_020210 or mim:AKG07_16915 or stri:C7M71_002020 or red:roselon_00100 | -
1-Pyrroline-5-Carboxylate Dehydrogenase | 2 H2O + NAD + 1-Pyrroline-5-carboxylate ⇌ NADH + L-Glutamate + H+ | cytosol | 1.5.1.12 | lxl:KDY119_02670 or tim:GMBLW1_00390 or stri:C7M71_000875 or stri:C7M71_023675 | -
Glutamate Dehydrogenase 2 | H2O + NADP + L-Glutamate ⇌ NADPH + NH3 + 2-Oxoglutarate + H+ | cytosol | 1.4.1.3, 1.4.1.4 | mbj:KQ51_01037 or stri:C7M71_010410 or stri:C7M71_005805 or stri:C7M71_005810 or fia:NA23_10135 | -
2-Oxoglutaramate amidohydrolase | 2-Oxoglutaramate + H2O ⇌ NH3 + 2-Oxoglutarate | cytosol | 3.5.1.-, 3.5.1.111, 3.5.1.3 | hgn:E6W36_08880 or ag:CAD47935 or lrs:PX52LOC_00275 | -
Gaba Transaminase | 2-Oxoglutarate + GABA ⇌ L-Glutamate + 4-Oxobutanoate | cytosol | 2.6.1.19 | stri:C7M71_026245 or stri:C7M71_016955 or stri:C7M71_004835 or stri:C7M71_021835 | -
GOGAT | NADP + 2 L-Glutamate ⇌ NADPH + 2-Oxoglutarate + L-Glutamine + H+ | cytosol | 1.4.1.13 | stri:C7M71_005805 or stri:C7M71_005810 or fia:NA23_10135 | -
ALT | 2-Oxoglutarate + L-Alanine ⇌ Pyruvate + L-Glutamate | cytosol | 2.6.1.2 | stri:C7M71_019210 or stri:C7M71_027325 | -
L-Alanine:NAD+ oxidoreductase (deaminating) | H2O + NAD + L-Alanine ⇌ NADH + NH3 + Pyruvate + H+ | cytosol | 1.4.1.1 | stri:C7M71_024505 | -
GLUDC | L-Glutamate + H+ → CO2 + GABA | cytosol | 4.1.1.15 | stri:C7M71_004585 | -
L-Glutamate:NAD+ oxidoreductase (deaminating) | H2O + NAD + L-Glutamate ⇌ NADH + NH3 + 2-Oxoglutarate + H+ | cytosol | 1.4.1.2, 1.4.1.3, 1.4.1.4 | stri:C7M71_010415 | -
2-oxoglutarate-glutamate aminotransferase | 2-Oxoglutarate + L-Aspartate ⇌ L-Glutamate + Oxaloacetate | cytosol | 2.6.1.1 | stri:C7M71_012130 | -
2-Oxosuccinamate amidohydrolase | 2-Oxosuccinamate + H2O ⇌ NH3 + Oxaloacetate | cytosol | 3.5.1.-, 3.5.1.3 | hgn:E6W36_08880 or lrs:PX52LOC_00275 | -
AS | L-Aspartate + H2O + ATP + L-Glutamine → L-Asparagine + PPi + AMP + L-Glutamate + 2 H+ | cytosol | 6.3.5.4 | stri:C7M71_001730 or stri:C7M71_004290 or sqz:FQU76_10485 | -
ASNN | H2O + L-Asparagine → NH3 + L-Aspartate | cytosol | 3.5.1.1, 3.5.1.38 | stri:C7M71_009215 or slau:SLA_1544 | -
ARGSS | Citrulline + ATP + L-Aspartate → PPi + AMP + 2 H+ + L-Argininosuccinate | cytosol | 6.3.4.5 | stri:C7M71_028005 | -
2-(Nomega-L-arginino)succinate arginine-lyase (fumarate-forming) | L-Argininosuccinate ⇌ L-Arginine + Fumarate | cytosol | 4.3.2.1 | mlo:mll9226 or bpd:BURPS668_2002 or cbol:CGC65_22565 or stri:C7M71_028010 | -
L-Aspartate ammonia-lyase | L-Aspartate ⇌ NH3 + Fumarate | cytosol | 3.5.1.38, 4.3.1.1 | nev:NTE_00759 | -
L-ASPARTATE-OXIDASE-RXN | H2O + O2 + L-Aspartate → NH3 + H2O2 + Oxaloacetate | cytosol | 1.4.3.16, 1.4.3.2 | stri:C7M71_017250 | -
GLUN | H2O + L-Glutamine → NH3 + L-Glutamate | cytosol | 3.5.1.2, 3.5.1.38, 6.3.5.4 | stri:C7M71_028475 or ams:AMIS_58730 or haxi:HAALTHF_04080n or fsy:FsymDg_3316 or stri:C7M71_028480 or stri:C7M71_001410 | -
Succinate-Semialdehyde Dehydrogenase (Nad(P)+) | 4-Oxobutanoate + H2O + NADP ⇌ NADPH + Succinate + 2 H+ | cytosol | 1.2.1.16, 1.2.1.79 | stri:C7M71_029965 or stri:C7M71_011525 or stri:C7M71_012915 | -
Succinate-semialdehyde dehydrogenase | H2O + NAD + 4-Oxobutanoate ⇌ NADH + Succinate + 2 H+ | cytosol | 1.2.1.16, 1.2.1.24 | stri:C7M71_029965 or stri:C7M71_011525 or stri:C7M71_012915 | -